# Arginine biosynthesis - Pseudomonas monsensis
KEGG pathway pmoe00220
Organism: Pseudomonas monsensis (Prokaryotes > Bacteria > other Gammaproteobacteria > Pseudomonas)
Projected from a reference pathway through KEGG orthologs, so not all of it need apply to this organism.
Class: Metabolism > Amino acid metabolism

Ornithine biosynthesis, glutamate => ornithine (module M00028, complete in this genome):
Step 1: L-Glutamate => N-Acetyl-L-glutamate. Acetyl-CoA + L-Glutamate <=> CoA + N-Acetyl-L-glutamate (R00259, EC 2.3.1.1). Catalysed by glutamate N-acetyltransferase / amino-acid N-acetyltransferase: argJ (HV782_022610); amino-acid N-acetyltransferase: argA (HV782_027905).
Step 2: N-Acetyl-L-glutamate => N-Acetyl-L-glutamate 5-phosphate. ATP + N-Acetyl-L-glutamate <=> ADP + N-Acetyl-L-glutamate 5-phosphate (R02649, EC 2.7.2.8). Catalysed by acetylglutamate kinase: argB (HV782_000145).
Step 3: N-Acetyl-L-glutamate 5-phosphate => N-Acetyl-L-glutamate 5-semialdehyde. N-Acetyl-L-glutamate 5-semialdehyde + Orthophosphate + NADP+ <=> N-Acetyl-L-glutamate 5-phosphate + NADPH + H+ (R03443, EC 1.2.1.38). Catalysed by N-acetyl-gamma-glutamyl-phosphate reductase: argC (HV782_026365).
Step 4: N-Acetyl-L-glutamate 5-semialdehyde => N-Acetylornithine. N-Acetylornithine + 2-Oxoglutarate <=> N-Acetyl-L-glutamate 5-semialdehyde + L-Glutamate (R02283, EC 2.6.1.11). Catalysed by acetylornithine/N-succinyldiaminopimelate aminotransferase: HV782_023840, HV782_026665.
Step 5: N-Acetylornithine => L-Ornithine. N-Acetylornithine + H2O <=> Acetate + L-Ornithine (R00669, EC 3.5.1.16). Catalysed by acetylornithine deacetylase: argE (HV782_012575), argE (HV782_027910). Alternatively: N-Acetylornithine + L-Glutamate <=> L-Ornithine + N-Acetyl-L-glutamate (R02282, EC 2.3.1.35). Catalysed by glutamate N-acetyltransferase / amino-acid N-acetyltransferase: argJ.

Arginine biosynthesis, ornithine => arginine (module M00844, complete in this genome):
Step 1: Carbamoyl phosphate + L-Ornithine => L-Citrulline. Carbamoyl phosphate + L-Ornithine <=> Orthophosphate + L-Citrulline (R01398, EC 2.1.3.3). Catalysed by ornithine carbamoyltransferase: HV782_022410, argF (HV782_023160).
Step 2: L-Citrulline + L-Aspartate => N-(L-Arginino)succinate. ATP + L-Citrulline + L-Aspartate <=> AMP + Diphosphate + N-(L-Arginino)succinate (R01954, EC 6.3.4.5). Catalysed by argininosuccinate synthase: HV782_023110.
Step 3: N-(L-Arginino)succinate => L-Arginine + Fumarate. N-(L-Arginino)succinate <=> Fumarate + L-Arginine (R01086, EC 4.3.2.1). Catalysed by argininosuccinate lyase: argH (HV782_015520), argH (HV782_028250).

Ornithine-ammonia cycle (module M00978, partly present):
Step 1: Ammonia => L-Glutamine. ATP + L-Glutamate + Ammonia <=> ADP + Orthophosphate + L-Glutamine (R00253, EC 6.3.1.2). Catalysed by glutamine synthetase: glnA (HV782_002765), HV782_011630, HV782_015020, HV782_015400, HV782_017620, HV782_017725, HV782_021735, HV782_027840, HV782_027850.
Step 2: L-Glutamine => Carbamoyl phosphate. 2 ATP + L-Glutamine + HCO3- + H2O <=> 2 ADP + Orthophosphate + L-Glutamate + Carbamoyl phosphate (R00575, EC 6.3.5.5). Catalysed by carbamoyl-phosphate synthase large subunit: carB (HV782_004860); carbamoyl-phosphate synthase small subunit: carA (HV782_004855).
Step 3: Carbamoyl phosphate => L-Citrulline. Reaction R01398 (HV782_022410, argF), as in step 1 of module M00844.
Step 4: L-Citrulline => N-(L-Arginino)succinate. Reaction R01954 (HV782_023110), as in step 2 of module M00844.
Step 5: N-(L-Arginino)succinate => L-Arginine. Reaction R01086 (argH), as in step 3 of module M00844.
Step 6: L-Arginine => CO2 + Ammonia. Reaction R13308. No gene is listed for this step.

Further reactions:
* N-Acetyl-L-citrulline => L-Citrulline. N-Acetyl-L-citrulline + H2O <=> Acetate + L-Citrulline (R09107, EC 3.5.1.16). Catalysed by acetylornithine deacetylase: argE.
* L-Glutamate <=> Ammonia. L-Glutamate + NAD+ + H2O <=> 2-Oxoglutarate + Ammonia + NADH + H+ (R00243, EC 1.4.1.2). Catalysed by glutamate dehydrogenase: HV782_013020.
* Ammonia <=> Carbamoyl phosphate. ATP + Ammonia + HCO3- <=> ADP + Carbamoyl phosphate + H2O (R00150, EC 2.7.2.2). Catalysed by carbamate kinase: arcC (HV782_022415).
* L-Glutamate <=> Ammonia. L-Glutamate + NADP+ + H2O <=> 2-Oxoglutarate + Ammonia + NADPH + H+ (R00248, EC 1.4.1.4). Catalysed by glutamate dehydrogenase (NADP+): gdhA (HV782_025145).
* L-Arginine <=> L-Citrulline. L-Arginine + H2O <=> L-Citrulline + Ammonia (R00552, EC 3.5.3.6). Catalysed by arginine deiminase: arcA (HV782_022405).
* L-Glutamine => Ammonia. L-Glutamine + H2O <=> L-Glutamate + Ammonia (R00256, EC 3.5.1.2, 3.5.1.38, 6.3.5.5). Catalysed by glutaminase: glsB (HV782_012070); carbamoyl-phosphate synthase large subunit: carB; carbamoyl-phosphate synthase small subunit: carA; glutamin-(asparagin-)ase: HV782_010850.
* Urea <=> Urea-1-carboxylate. ATP + Urea + HCO3- <=> ADP + Orthophosphate + Urea-1-carboxylate (R00774, EC 6.3.4.6). Catalysed by urea/guanidine carboxylase: uca (HV782_007680).
* Urea-1-carboxylate => CO2. Urea-1-carboxylate + H2O <=> 2 CO2 + 2 Ammonia (R00005, EC 3.5.1.54). Catalysed by allophanate hydrolase: atzF (HV782_007675).
* Urea => Ammonia + HCO3-. Urea + 2 H2O <=> HCO3- + 2 Ammonia (R13420, EC 3.5.1.5). Catalysed by urease subunit alpha: ureC (HV782_003910); urease subunit beta: HV782_003915; urease subunit gamma: ureA (HV782_003930).
* 2-Oxoglutarate => L-Glutamate. L-Alanine + 2-Oxoglutarate <=> Pyruvate + L-Glutamate (R00258, EC 2.6.1.2). Catalysed by alanine-synthesizing transaminase: HV782_020360.
* 2-Oxoglutarate => L-Glutamate. L-Aspartate + 2-Oxoglutarate <=> Oxaloacetate + L-Glutamate (R00355, EC 2.6.1.1). Catalysed by aspartate aminotransferase: HV782_008510.

Compounds on the reference map, across all species:
CO2; Ammonia; L-Glutamate; 2-Oxoglutarate; L-Aspartate; L-Arginine; L-Glutamine; L-Ornithine; Urea; Fumarate; Carbamoyl phosphate; HCO3-; L-Citrulline; N-Acetylornithine; N-Acetyl-L-glutamate; Urea-1-carboxylate; N-Acetyl-L-glutamate 5-semialdehyde; N-(L-Arginino)succinate; N-Acetyl-L-glutamate 5-phosphate; N-Acetyl-L-citrulline; LysW-L-glutamate; LysW-L-glutamyl 5-phosphate; LysW-L-glutamate 5-semialdehyde; LysW-L-ornithine

Modules complete in this genome:
* Ornithine biosynthesis, glutamate => ornithine (M00028)
* Arginine biosynthesis, ornithine => arginine (M00844)

Related pathways:
* Citrate cycle (TCA cycle); Pyrimidine metabolism; Alanine, aspartate and glutamate metabolism; Arginine and proline metabolism; D-Amino acid metabolism; Nitrogen metabolism
